Plant polysaccharide degradation in Propionibacterium propionicum F0230a
Subsystem of AGORA2 Propionibacterium propionicum F0230a, a genome-scale metabolic model of Propionibacterium propionicum F0230a, version 2.01. It holds 5 reactions and 6 genes.
Reactions are grouped by the subsystem they have in other AGORA2 strains.

reaction | equation | compartment | EC | gene rule | PMID
STYSGH: a-galactosidase (stachyose) | H2O + Stachyose <-> D-Galactose + Raffinose | cytoplasm | 3.2.1.22 | g.27741.CDS.1716 | -
RAFGH: Raffinose galactohydrolase | H2O + Raffinose -> D-Galactose + Sucrose | cytoplasm | 3.2.1.22 | g.27741.CDS.1716 | -
SUCR: sucrose hydrolyzing enzyme | H2O + Sucrose -> D-Fructose + D-glucose | cytoplasm | 3.2.1.26 | g.27741.CDS.121 or g.27741.CDS.322 | -
RAFH: raffinose hydrolyzing enzyme | H2O + Raffinose -> D-Fructose + Melibiose | cytoplasm | 3.2.1.26 | g.27741.CDS.2574 or g.27741.CDS.2073 or g.27741.CDS.2017 | -
GALS3: a-galactosidase (melibiose) | H2O + Melibiose -> D-Galactose + D-glucose | cytoplasm | 3.2.1.22 | g.27741.CDS.1716 | -

Genes: g.27741.CDS.1716, g.27741.CDS.2574, g.27741.CDS.2073, g.27741.CDS.2017, g.27741.CDS.121, g.27741.CDS.322